A KEGG organism pathway
Organism: Parasphingopyxis sp. CP4 (Prokaryotes > Bacteria > Alphaproteobacteria > Parasphingopyxis)
Projected from a reference pathway through KEGG orthologs, so not all of it need apply to this organism.

Reaction sequence 1
1) alpha-D-Galactose => alpha-D-Galactose 1-phosphate. ATP + alpha-D-Galactose <=> ADP + alpha-D-Galactose 1-phosphate (R01092, EC 2.7.1.6). Catalysed by galactokinase: galK (HFP51_07375).
2) alpha-D-Galactose 1-phosphate <=> UDP-alpha-D-galactose. UDP-glucose + alpha-D-Galactose 1-phosphate <=> D-Glucose 1-phosphate + UDP-alpha-D-galactose (R00955, EC 2.7.7.12). Catalysed by UDPglucose--hexose-1-phosphate uridylyltransferase: HFP51_07370.

Further reactions
- UDP-alpha-D-galactose <=> UDP-glucose. UDP-glucose <=> UDP-alpha-D-galactose (R00291, EC 5.1.3.2). Catalysed by UDP-glucose 4-epimerase: HFP51_03465, galE (HFP51_10390).
- D-Tagatose 6-phosphate <=> D-Tagatose 1,6-bisphosphate. D-Tagatose 6-phosphate + ATP <=> D-Tagatose 1,6-bisphosphate + ADP (R03236, EC 2.7.1.11). Catalysed by ATP-dependent phosphofructokinase / diphosphate-dependent phosphofructokinase: HFP51_11110.
- Galactan => D-Galactose. Galactan + H2O <=> D-Galactose + Galactan (R01105, EC 3.2.1.23). Catalysed by beta-galactosidase: HFP51_07355.
- alpha-D-Galactosyl-(1->3)-1D-myo-inositol <=> D-Galactose + myo-Inositol. alpha-D-Galactosyl-(1->3)-1D-myo-inositol + H2O <=> myo-Inositol + D-Galactose (R01194, EC 3.2.1.22). Catalysed by alpha-galactosidase: HFP51_07360.
- Raffinose => Sucrose. Raffinose + H2O <=> D-Galactose + Sucrose (R01103, EC 3.2.1.22). Catalysed by alpha-galactosidase: HFP51_07360.
- Melibiose => D-Galactose + D-Glucose. Melibiose + H2O <=> D-Galactose + D-Glucose (R01101, EC 3.2.1.22). Catalysed by alpha-galactosidase: HFP51_07360.
- Stachyose => D-Galactose + Raffinose. Stachyose + H2O <=> Raffinose + D-Galactose (R03634, EC 3.2.1.22). Catalysed by alpha-galactosidase: HFP51_07360.
- D-Gal alpha 1->6D-Gal alpha 1->6D-Glucose => Melibiose + D-Galactose. D-Gal alpha 1->6D-Gal alpha 1->6D-Glucose + H2O <=> D-Galactose + Melibiose (R05549, EC 3.2.1.22). Catalysed by alpha-galactosidase: HFP51_07360.
- D-Glucose 1-phosphate <=> UDP-glucose. UTP + D-Glucose 1-phosphate <=> Diphosphate + UDP-glucose (R00289, EC 2.7.7.9). Catalysed by UTP--glucose-1-phosphate uridylyltransferase: galU (HFP51_10705).
- 3-beta-D-Galactosyl-sn-glycerol <=> Glycerol + D-Galactose. 3-beta-D-Galactosyl-sn-glycerol + H2O <=> D-Galactose + Glycerol (R01104, EC 3.2.1.22). Catalysed by alpha-galactosidase: HFP51_07360.
- Epimelibiose <=> D-Mannose + D-Galactose. Epimelibiose + H2O <=> D-Mannose + D-Galactose (R01329, EC 3.2.1.22). Catalysed by alpha-galactosidase: HFP51_07360.
- Melibiitol <=> D-Sorbitol + D-Galactose. Melibiitol + H2O <=> D-Sorbitol + D-Galactose (R02926, EC 3.2.1.22). Catalysed by alpha-galactosidase: HFP51_07360.

Compounds on the reference map, across all species
UDP-glucose; D-Glucose; UDP-alpha-D-galactose; D-Fructose 6-phosphate; Sucrose; D-Fructose; D-Glucose 1-phosphate; Glycerone phosphate; Glycerol; D-Glyceraldehyde 3-phosphate; D-Galactose; myo-Inositol; D-Mannose; Lactose; alpha-D-Glucose; alpha-D-Galactose 1-phosphate; Raffinose; D-Glyceraldehyde; alpha-D-Glucose 6-phosphate; D-Sorbitol; D-Tagatose; D-Galactonate; alpha-D-Galactose; D-Tagatose 6-phosphate; D-Galactose 6-phosphate; N-Acetyl-D-galactosamine; 2-Dehydro-3-deoxy-D-galactonate; alpha-D-Galactosyl-(1->3)-1D-myo-inositol; 2-Dehydro-3-deoxy-6-phospho-D-galactonate; Stachyose; Galactitol; D-Galactosamine; D-Galactono-1,5-lactone; D-Galactono-1,4-lactone; UDP-alpha-D-galactofuranose; D-Tagatose 1,6-bisphosphate; Lactose 6'-phosphate; Melibiitol; Epimelibiose; 3-beta-D-Galactosyl-sn-glycerol; Melibiose; D-Gal alpha 1->6D-Gal alpha 1->6D-Glucose; Galactan; Galactitol 1-phosphate; N-Acetyl-D-galactosamine 6-phosphate; D-Galactosamine 6-phosphate

This pathway is Galactose metabolism - Parasphingopyxis sp. CP4.
KEGG pathway parp00052
Class: Metabolism > Carbohydrate metabolism

Modules complete in this genome
- UDP-Gal biosynthesis, Gal => UDP-Gal (M00554)

Related pathways
- Glycolysis / Gluconeogenesis; Pentose phosphate pathway; Pentose and glucuronate interconversions; Fructose and mannose metabolism; Amino sugar and nucleotide sugar metabolism
